Organism: Spirodela polyrhiza
Source: MapMan bin assignment (PLAZA 5.0)

Genes assigned to this bin (1):
- Spipo18G0012200

MapMan bin: Protein modification > phosphorylation > protein kinase (SCY1)
Identifier: 18.4.15
Parent bin: Protein modification > phosphorylation
